Transport, Inner Membrane in Scytonema hofmanni UTEX 2349
Subsystem of EMBL GEMs Scytonema hofmanni UTEX 2349, a genome-scale metabolic model of Scytonema hofmanni UTEX 2349. It holds 96 reactions and 41 genes.
The model file names no subsystems; reactions are grouped by the subsystem or pathway that their identifiers have in BiGG, VMH, KEGG or MetaCyc, so a group may be only a fragment of its pathway.

1. 1,2 diacylglycerol transport via flipping (periplasm to cytoplasm, n-C12:0) (12DGR120tipp)
   1,2-Diacyl-sn-glycerol (didodecanoyl, n-C12:0) [periplasm] → 1,2-Diacyl-sn-glycerol (didodecanoyl, n-C12:0) [cytosol]

2. 1,2 diacylglycerol transport via flipping (periplasm to cytoplasm, n-C16:0) (12DGR160tipp)
   1,2-Diacyl-sn-glycerol (dihexadecanoyl, n-C16:0) [periplasm] → 1,2-Diacyl-sn-glycerol (dihexadecanoyl, n-C16:0) [cytosol]

3. 1,4-alpha-D-glucan transport via ABC system (periplasm) (14GLUCANabcpp)
   ATP [cytosol] + H2O [cytosol] + 1,4-alpha-D-glucan [periplasm] → 1,4-alpha-D-glucan [cytosol] + ADP [cytosol] + H+ [cytosol] + Phosphate [cytosol]

4. 2-Acyl-sn-glycero-3-phosphatidate (n-C12:0) transporter via facilitated diffusion (periplasm) (2AGPA120tipp)
   2-dodecanoyl-sn-glycerol 3-phosphate [periplasm] → 2-dodecanoyl-sn-glycerol 3-phosphate [cytosol]

5. 2-Acyl-sn-glycero-3-phosphoethanolamine (n-C12:0) transporter via facilitated diffusion (periplasm) (2AGPE120tipp)
   2-Acyl-sn-glycero-3-phosphoethanolamine (n-C12:0) [periplasm] → 2-Acyl-sn-glycero-3-phosphoethanolamine (n-C12:0) [cytosol]

6. 2-Acyl-sn-glycero-3-phosphoethanolamine (n-C14:0) transporter via facilitated diffusion (periplasm) (2AGPE140tipp)
   2-Acyl-sn-glycero-3-phosphoethanolamine (n-C14:0) [periplasm] → 2-Acyl-sn-glycero-3-phosphoethanolamine (n-C14:0) [cytosol]

7. 2-Acyl-sn-glycero-3-phosphoethanolamine (n-C14:1) transporter via facilitated diffusion (periplasm) (2AGPE141tipp)
   2-Acyl-sn-glycero-3-phosphoethanolamine (n-C14:1) [periplasm] → 2-Acyl-sn-glycero-3-phosphoethanolamine (n-C14:1) [cytosol]

8. 2-Acyl-sn-glycero-3-phosphoethanolamine (n-C16:0) transporter via facilitated diffusion (periplasm) (2AGPE160tipp)
   2-Acyl-sn-glycero-3-phosphoethanolamine (n-C16:0) [periplasm] → 2-Acyl-sn-glycero-3-phosphoethanolamine (n-C16:0) [cytosol]

9. 2-Acyl-sn-glycero-3-phosphoethanolamine (n-C16:1) transporter via facilitated diffusion (periplasm) (2AGPE161tipp)
   2-Acyl-sn-glycero-3-phosphoethanolamine (n-C16:1) [periplasm] → 2-Acyl-sn-glycero-3-phosphoethanolamine (n-C16:1) [cytosol]

10. 2-Acyl-sn-glycero-3-phosphoethanolamine (n-C18:0) transporter via facilitated diffusion (periplasm) (2AGPE180tipp)
   2-Acyl-sn-glycero-3-phosphoethanolamine (n-C18:0) [periplasm] → 2-Acyl-sn-glycero-3-phosphoethanolamine (n-C18:0) [cytosol]

11. 2-Acyl-sn-glycero-3-phosphoethanolamine (n-C18:1) transporter via facilitated diffusion (periplasm) (2AGPE181tipp)
   2-Acyl-sn-glycero-3-phosphoethanolamine (n-C18:1) [periplasm] → 2-Acyl-sn-glycero-3-phosphoethanolamine (n-C18:1) [cytosol]

12. 2-Acyl-sn-glycero-3-phosphoglycerol (n-C12:0) transporter via facilitated diffusion (periplasm) (2AGPG120tipp)
   2-Acyl-sn-glycero-3-phosphoglycerol (n-C12:0) [periplasm] → 2-Acyl-sn-glycero-3-phosphoglycerol (n-C12:0) [cytosol]

13. 2-Acyl-sn-glycero-3-phosphoglycerol (n-C14:0) transporter via facilitated diffusion (periplasm) (2AGPG140tipp)
   2-Acyl-sn-glycero-3-phosphoglycerol (n-C14:0) [periplasm] → 2-Acyl-sn-glycero-3-phosphoglycerol (n-C14:0) [cytosol]

14. 2-Acyl-sn-glycero-3-phosphoglycerol (n-C14:1) transporter via facilitated diffusion (periplasm) (2AGPG141tipp)
   2-Acyl-sn-glycero-3-phosphoglycerol (n-C14:1) [periplasm] → 2-Acyl-sn-glycero-3-phosphoglycerol (n-C14:1) [cytosol]

15. 2-Acyl-sn-glycero-3-phosphoglycerol (n-C16:0) transporter via facilitated diffusion (periplasm) (2AGPG160tipp)
   2-Acyl-sn-glycero-3-phosphoglycerol (n-C16:0) [periplasm] → 2-Acyl-sn-glycero-3-phosphoglycerol (n-C16:0) [cytosol]

16. 2-Acyl-sn-glycero-3-phosphoglycerol (n-C16:1) transporter via facilitated diffusion (periplasm) (2AGPG161tipp)
   2-Acyl-sn-glycero-3-phosphoglycerol (n-C16:1) [periplasm] → 2-Acyl-sn-glycero-3-phosphoglycerol (n-C16:1) [cytosol]

17. 2-Acyl-sn-glycero-3-phosphoglycerol (n-C18:0) transporter via facilitated diffusion (periplasm) (2AGPG180tipp)
   2-Acyl-sn-glycero-3-phosphoglycerol (n-C18:0) [periplasm] → 2-Acyl-sn-glycero-3-phosphoglycerol (n-C18:0) [cytosol]

18. 2-Acyl-sn-glycero-3-phosphoglycerol (n-C18:1) transporter via facilitated diffusion (periplasm) (2AGPG181tipp)
   2-Acyl-sn-glycero-3-phosphoglycerol (n-C18:1) [periplasm] → 2-Acyl-sn-glycero-3-phosphoglycerol (n-C18:1) [cytosol]

19. H+/Isovalerate symport (periplasm) (3MBt2pp)
   H+ [periplasm] + 3-Methylbutanoic acid [periplasm] → H+ [cytosol] + 3-Methylbutanoic acid [cytosol]
   Genes: WP_029633661.1

20. Na+/Isovalerate symport (periplasm) (3MBt4pp)
   Sodium [periplasm] + 3-Methylbutanoic acid [periplasm] → Sodium [cytosol] + 3-Methylbutanoic acid [cytosol]
   Genes: WP_029633661.1

21. 3OXOADPt LPAREN pp RPAREN (3OXOADPt_pp)
   H+ [periplasm] + 3-Oxoadipate [periplasm] ⇌ H+ [cytosol] + 3-Oxoadipate [cytosol]

22. 4 hydroxyphenylacetate transport in via proton symport periplasm (4HOXPACt2pp)
   H+ [periplasm] + 4-Hydroxyphenylacetate [periplasm] → H+ [cytosol] + 4-Hydroxyphenylacetate [cytosol]

23. Acetate reversible transport via proton symport (periplasm) (ACt2rpp)
   Acetate [periplasm] + H+ [periplasm] ⇌ Acetate [cytosol] + H+ [cytosol]
   Genes: WP_029633661.1

24. Na+/Acetate symport (periplasm) (ACt4pp)
   Acetate [periplasm] + Sodium [periplasm] ⇌ Acetate [cytosol] + Sodium [cytosol]
   Genes: WP_029633661.1

25. L-alanine transport via ABC system (periplasm) (ALAabcpp)
   ATP [cytosol] + H2O [cytosol] + L-Alanine [periplasm] → ADP [cytosol] + L-Alanine [cytosol] + H+ [cytosol] + Phosphate [cytosol]
   Genes: WP_029634657.1 and WP_029634658.1 and WP_029635159.1 and WP_029636684.1 and WP_029637528.1

26. D-alanyl-D-alanine (DalaDala) transport via ABC system (periplasm) (ALAALAabcpp)
   ATP [cytosol] + H2O [cytosol] + D-Alanyl-D-alanine [periplasm] → ADP [cytosol] + D-Alanyl-D-alanine [cytosol] + H+ [cytosol] + Phosphate [cytosol]

27. Arsenite transporter via sodium antiport (periplasm) (ASO3t4pp)
   Arsenite [cytosol] + Sodium [periplasm] → Sodium [cytosol] + Arsenite [periplasm]
   Genes: WP_029633618.1

28. Arsenite efflux via ATP hydrolysis (periplasm) (ASO3t8pp), EC 3.6.3.16
   Arsenite [cytosol] + ATP [cytosol] + H2O [cytosol] → ADP [cytosol] + H+ [cytosol] + Phosphate [cytosol] + Arsenite [periplasm]
   Genes: WP_029632617.1

29. Bicarbonate transport via ABC system (periplasm) (BCT1_syn)
   ATP [cytosol] + H2O [cytosol] + Bicarbonate [periplasm] → ADP [cytosol] + H+ [cytosol] + Bicarbonate [cytosol] + Phosphate [cytosol]
   Genes: WP_029635799.1 and WP_029635801.1 and WP_029635803.1 and WP_029635808.1

30. Butyrate transport via proton symport, reversible (periplasm) (BUTt2rpp)
   Butyrate (n-C4:0) [periplasm] + H+ [periplasm] ⇌ Butyrate (n-C4:0) [cytosol] + H+ [cytosol]
   Genes: WP_029633661.1

31. Butyrate transport via sodium symport (periplasm) (BUTt4pp)
   Butyrate (n-C4:0) [periplasm] + Sodium [periplasm] → Butyrate (n-C4:0) [cytosol] + Sodium [cytosol]
   Genes: WP_029633661.1

32. Calcium transport via ABC system (periplasm) (CA2abcpp), EC 3.6.3.8
   ATP [cytosol] + H2O [cytosol] + Calcium [periplasm] → ADP [cytosol] + Calcium [cytosol] + H+ [cytosol] + Phosphate [cytosol]
   Genes: WP_029634016.1

33. L-Cysteinylglycine (Cys-Gly) transport via ABC system (periplasm) (CGLYabcpp)
   ATP [cytosol] + H2O [cytosol] + Cys-Gly [periplasm] → ADP [cytosol] + Cys-Gly [cytosol] + H+ [cytosol] + Phosphate [cytosol]

34. CO2 transporter via diffusion (periplasm) (CO2tpp)
   CO2 [periplasm] ⇌ CO2 [cytosol]
   Genes: none (spontaneous)

35. Copper transport via ABC system (periplasm) (CUabcpp), EC 3.6.3.4
   ATP [cytosol] + H2O [cytosol] + Cu2+ [periplasm] → ADP [cytosol] + Cu2+ [cytosol] + H+ [cytosol] + Phosphate [cytosol]
   Genes: WP_051503154.1

36. D-alanine transport in via proton symport (periplasm) (DALAt2pp)
   D-Alanine [periplasm] + H+ [periplasm] → D-Alanine [cytosol] + H+ [cytosol]

37. Ethanol reversible transport via diffusion (periplasm) (ETOHtrpp)
   Ethanol [periplasm] ⇌ Ethanol [cytosol]
   Genes: none (spontaneous)

38. Fatty-acid--CoA ligase (isobutanoate transport via vectoral Co-A coupling) (FACOAL40It2pp)
   ATP [cytosol] + CoA [cytosol] + H+ [periplasm] + Isobutyrate [periplasm] → AMP [cytosol] + H+ [cytosol] + Diphosphate [cytosol] + Isobutyryl-CoA [cytosol]

39. Enterochelin transport2 via ABC system periplasm (FEENTER2tpp)
   ATP [cytosol] + Enterochelin [cytosol] + H2O [cytosol] → ADP [cytosol] + H+ [cytosol] + Phosphate [cytosol] + Enterochelin [periplasm]
   Genes: WP_038296512.1

40. Enterochelin transport (secretion) (FEENTERtpp)
   Enterochelin [cytosol] + H+ [periplasm] → H+ [cytosol] + Enterochelin [periplasm]
   Genes: WP_029637165.1

41. D-glucuronate transport via proton symport, reversible (periplasm) (GLCURt2rpp)
   D-Glucuronate [periplasm] + H+ [periplasm] ⇌ D-Glucuronate [cytosol] + H+ [cytosol]

42. L-glutamine transport via ABC system (periplasm) (GLNabcpp), EC 3.6.3.21
   ATP [cytosol] + H2O [cytosol] + L-Glutamine [periplasm] → ADP [cytosol] + L-Glutamine [cytosol] + H+ [cytosol] + Phosphate [cytosol]
   Genes: WP_029634657.1 and WP_029634658.1 and WP_029635159.1 and WP_029636684.1 and WP_029637528.1

43. L-glutamate transport via proton symport, reversible (periplasm) (GLUt2rpp)
   L-Glutamate [periplasm] + H+ [periplasm] ⇌ L-Glutamate [cytosol] + H+ [cytosol]
   Genes: WP_029635249.1 and WP_029635251.1 and WP_084763440.1

44. Glycerol transport via channel (periplasm) (GLYCtpp)
   Glycerol [cytosol] ⇌ Glycerol [periplasm]
   Genes: none (spontaneous)

45. Bicarbonate transport (Na/HCO3 cotransport periplasme) (H2CO3_NAt_syn)
   Sodium [periplasm] + Bicarbonate [periplasm] → Bicarbonate [cytosol] + Sodium [cytosol]
   Genes: WP_029637613.1

46. H2O transport via diffusion (periplasm) (H2Otpp)
   H2O [periplasm] ⇌ H2O [cytosol]
   Genes: none (spontaneous)

47. 3-hydroxycinnamic acid transport via proton symport, reversible (periplasm) (HCINNMt2rpp)
   3-hydroxycinnamic acid [periplasm] + H+ [periplasm] ⇌ 3-hydroxycinnamic acid [cytosol] + H+ [cytosol]
   Genes: WP_029636651.1

48. L-histidine transport via ABC system (periplasm) (HISabcpp), EC 3.6.3.21
   ATP [cytosol] + H2O [cytosol] + L-Histidine [periplasm] → ADP [cytosol] + H+ [cytosol] + L-Histidine [cytosol] + Phosphate [cytosol]
   Genes: WP_029634657.1 and WP_029634658.1 and WP_029635159.1 and WP_029636684.1 and WP_029637528.1

49. Hypoxanthine transport (periplasm) (HYXNtpp)
   Hypoxanthine [periplasm] ⇌ Hypoxanthine [cytosol]

50. L-isoleucine reversible transport via proton symport (periplasm) (ILEt2rpp)
   H+ [periplasm] + L-Isoleucine [periplasm] ⇌ H+ [cytosol] + L-Isoleucine [cytosol]

51. L-leucine transport via ABC system (periplasm) (LEUabcpp)
   ATP [cytosol] + H2O [cytosol] + L-Leucine [periplasm] → ADP [cytosol] + H+ [cytosol] + L-Leucine [cytosol] + Phosphate [cytosol]
   Genes: WP_029634657.1 and WP_029634658.1 and WP_029635159.1 and WP_029636684.1 and WP_029637528.1

52. Melibiose transport in via symport (periplasm) (MELIBt2pp)
   H+ [periplasm] + Melibiose [periplasm] → H+ [cytosol] + Melibiose [cytosol]
   Genes: WP_029632237.1

53. Methanol reversible transport via diffusion (periplasm) (MEOHtrpp)
   Methanol [periplasm] ⇌ Methanol [cytosol]
   Genes: none (spontaneous)

54. Oxalate:Formate antiporter (periplasm) (OXFOt4pp)
   Formate [cytosol] + Oxalate [periplasm] ⇌ Oxalate [cytosol] + Formate [periplasm]

55. Phosphatidate transport via ABC system (n-C12:0, periplasm) (PA120abcpp)
   ATP [cytosol] + H2O [cytosol] + 1,2-didodecanoyl-sn-glycerol 3-phosphate [cytosol] → ADP [cytosol] + H+ [cytosol] + Phosphate [cytosol] + 1,2-didodecanoyl-sn-glycerol 3-phosphate [periplasm]
   Genes: WP_029634221.1 or WP_029636141.1

56. Phosphatidate transport via ABC system (n-C16:0, periplasm) (PA160abcpp)
   ATP [cytosol] + H2O [cytosol] + 1,2-dihexadecanoyl-sn-glycerol 3-phosphate [cytosol] → ADP [cytosol] + H+ [cytosol] + Phosphate [cytosol] + 1,2-dihexadecanoyl-sn-glycerol 3-phosphate [periplasm]
   Genes: WP_029634221.1 or WP_029636141.1

57. Phosphatidylethanolamine transport via ABC system (n-C12:0, periplasm) (PE120abcpp)
   ATP [cytosol] + H2O [cytosol] + Phosphatidylethanolamine (didodecanoyl, n-C12:0) [cytosol] → ADP [cytosol] + H+ [cytosol] + Phosphate [cytosol] + Phosphatidylethanolamine (didodecanoyl, n-C12:0) [periplasm]
   Genes: WP_029634221.1 or WP_029636141.1

58. Phosphatidylethanolamine transport via ABC system (n-C14:0, periplasm) (PE140abcpp)
   ATP [cytosol] + H2O [cytosol] + Phosphatidylethanolamine (ditetradecanoyl, n-C14:0) [cytosol] → ADP [cytosol] + H+ [cytosol] + Phosphate [cytosol] + Phosphatidylethanolamine (ditetradecanoyl, n-C14:0) [periplasm]
   Genes: WP_029634221.1 or WP_029636141.1

59. Phosphatidylethanolamine transport via ABC system (n-C14:1, periplasm) (PE141abcpp)
   ATP [cytosol] + H2O [cytosol] + Phosphatidylethanolamine (ditetradec-7-enoyl, n-C14:1) [cytosol] → ADP [cytosol] + H+ [cytosol] + Phosphate [cytosol] + Phosphatidylethanolamine (ditetradec-7-enoyl, n-C14:1) [periplasm]
   Genes: WP_029634221.1 or WP_029636141.1

60. Phosphatidylethanolamine transport via ABC system (n-C16:0, periplasm) (PE160abcpp)
   ATP [cytosol] + H2O [cytosol] + Phosphatidylethanolamine (dihexadecanoyl, n-C16:0) [cytosol] → ADP [cytosol] + H+ [cytosol] + Phosphate [cytosol] + Phosphatidylethanolamine (dihexadecanoyl, n-C16:0) [periplasm]
   Genes: WP_029634221.1 or WP_029636141.1

61. Phosphatidylethanolamine transport via ABC system (n-C16:1, periplasm) (PE161abcpp)
   ATP [cytosol] + H2O [cytosol] + Phosphatidylethanolamine (dihexadec-9enoyl, n-C16:1) [cytosol] → ADP [cytosol] + H+ [cytosol] + Phosphate [cytosol] + Phosphatidylethanolamine (dihexadec-9enoyl, n-C16:1) [periplasm]
   Genes: WP_029634221.1 or WP_029636141.1

62. Phosphatidylethanolamine transport via ABC system (n-C18:0, periplasm) (PE180abcpp)
   ATP [cytosol] + H2O [cytosol] + Phosphatidylethanolamine (dioctadecanoyl, n-C18:0) [cytosol] → ADP [cytosol] + H+ [cytosol] + Phosphate [cytosol] + Phosphatidylethanolamine (dioctadecanoyl, n-C18:0) [periplasm]
   Genes: WP_029634221.1 or WP_029636141.1

63. Phosphatidylethanolamine transport via ABC system (n-C18:1, periplasm) (PE181abcpp)
   ATP [cytosol] + H2O [cytosol] + Phosphatidylethanolamine (dioctadec-11-enoyl, n-C18:1) [cytosol] → ADP [cytosol] + H+ [cytosol] + Phosphate [cytosol] + Phosphatidylethanolamine (dioctadec-11-enoyl, n-C18:1) [periplasm]
   Genes: WP_029634221.1 or WP_029636141.1

64. Phosphatidylglycerol transport via ABC system (n-C12:0, periplasm) (PG120abcpp)
   ATP [cytosol] + H2O [cytosol] + Phosphatidylglycerol (didodecanoyl, n-C12:0) [cytosol] → ADP [cytosol] + H+ [cytosol] + Phosphate [cytosol] + Phosphatidylglycerol (didodecanoyl, n-C12:0) [periplasm]
   Genes: WP_029634221.1 or WP_029636141.1

65. Phosphatidylglycerol transport via ABC system (n-C14:0, periplasm) (PG140abcpp)
   ATP [cytosol] + H2O [cytosol] + Phosphatidylglycerol (ditetradecanoyl, n-C14:0) [cytosol] → ADP [cytosol] + H+ [cytosol] + Phosphate [cytosol] + Phosphatidylglycerol (ditetradecanoyl, n-C14:0) [periplasm]
   Genes: WP_029634221.1 or WP_029636141.1

66. Phosphatidylglycerol transport via ABC system (n-C14:1, periplasm) (PG141abcpp)
   ATP [cytosol] + H2O [cytosol] + Phosphatidylglycerol (ditetradec-7-enoyl, n-C14:1) [cytosol] → ADP [cytosol] + H+ [cytosol] + Phosphate [cytosol] + Phosphatidylglycerol (ditetradec-7-enoyl, n-C14:1) [periplasm]
   Genes: WP_029634221.1 or WP_029636141.1

67. Phosphatidylglycerol transport via ABC system (n-C16:0, periplasm) (PG160abcpp)
   ATP [cytosol] + H2O [cytosol] + Phosphatidylglycerol (dihexadecanoyl, n-C16:0) [cytosol] → ADP [cytosol] + H+ [cytosol] + Phosphate [cytosol] + Phosphatidylglycerol (dihexadecanoyl, n-C16:0) [periplasm]
   Genes: WP_029634221.1 or WP_029636141.1

68. Phosphatidylglycerol transport via ABC system (n-C16:1, periplasm) (PG161abcpp)
   ATP [cytosol] + H2O [cytosol] + Phosphatidylglycerol (dihexadec-9-enoyl, n-C16:1) [cytosol] → ADP [cytosol] + H+ [cytosol] + Phosphate [cytosol] + Phosphatidylglycerol (dihexadec-9-enoyl, n-C16:1) [periplasm]
   Genes: WP_029634221.1 or WP_029636141.1

69. Phosphatidylglycerol transport via ABC system (n-C18:0, periplasm) (PG180abcpp)
   ATP [cytosol] + H2O [cytosol] + Phosphatidylglycerol (dioctadecanoyl, n-C18:0) [cytosol] → ADP [cytosol] + H+ [cytosol] + Phosphate [cytosol] + Phosphatidylglycerol (dioctadecanoyl, n-C18:0) [periplasm]
   Genes: WP_029634221.1 or WP_029636141.1

70. Phosphatidylglycerol transport via ABC system (n-C18:1, periplasm) (PG181abcpp)
   ATP [cytosol] + H2O [cytosol] + Phosphatidylglycerol (dioctadec-11-enoyl, n-C18:1) [cytosol] → ADP [cytosol] + H+ [cytosol] + Phosphate [cytosol] + Phosphatidylglycerol (dioctadec-11-enoyl, n-C18:1) [periplasm]
   Genes: WP_029634221.1 or WP_029636141.1

71. Phosphatidylglycerophosphate transport via ABC system (n-C16:0, periplasm) (PGP160abcpp)
   ATP [cytosol] + H2O [cytosol] + Phosphatidylglycerophosphate (dihexadecanoyl, n-C16:0) [cytosol] → ADP [cytosol] + H+ [cytosol] + Phosphate [cytosol] + Phosphatidylglycerophosphate (dihexadecanoyl, n-C16:0) [periplasm]
   Genes: WP_029634221.1 or WP_029636141.1

72. Phosphatidylglycerophosphate transport via ABC system (n-C16:1, periplasm) (PGP161abcpp)
   ATP [cytosol] + H2O [cytosol] + Phosphatidylglycerophosphate (dihexadec-9-enoyl, n-C16:1) [cytosol] → ADP [cytosol] + H+ [cytosol] + Phosphate [cytosol] + Phosphatidylglycerophosphate (dihexadec-9-enoyl, n-C16:1) [periplasm]
   Genes: WP_029634221.1 or WP_029636141.1

73. Phosphatidylglycerophosphate transport via ABC system (n-C18:0, periplasm) (PGP180abcpp)
   ATP [cytosol] + H2O [cytosol] + Phosphatidylglycerophosphate (dioctadecanoyl, n-C18:0) [cytosol] → ADP [cytosol] + H+ [cytosol] + Phosphate [cytosol] + Phosphatidylglycerophosphate (dioctadecanoyl, n-C18:0) [periplasm]
   Genes: WP_029634221.1 or WP_029636141.1

74. Phosphatidylglycerophosphate transport via ABC system (n-C18:1, periplasm) (PGP181abcpp)
   ATP [cytosol] + H2O [cytosol] + Phosphatidylglycerophosphate (dioctadec-11-enoyl, n-C18:1) [cytosol] → ADP [cytosol] + H+ [cytosol] + Phosphate [cytosol] + Phosphatidylglycerophosphate (dioctadec-11-enoyl, n-C18:1) [periplasm]
   Genes: WP_029634221.1 or WP_029636141.1

75. H+/Propionate symporter (periplasm) (PPAt2pp)
   H+ [periplasm] + Propionate (n-C3:0) [periplasm] → H+ [cytosol] + Propionate (n-C3:0) [cytosol]
   Genes: WP_029633661.1

76. Na+/Propionate symporter (periplasm) (PPAt4pp)
   Sodium [periplasm] + Propionate (n-C3:0) [periplasm] → Sodium [cytosol] + Propionate (n-C3:0) [cytosol]
   Genes: WP_029633661.1

77. L-proline transport via ABC system (periplasm) (PROabcpp)
   ATP [cytosol] + H2O [cytosol] + L-Proline [periplasm] → ADP [cytosol] + H+ [cytosol] + Phosphate [cytosol] + L-Proline [cytosol]
   Genes: WP_029634657.1 and WP_029634658.1 and WP_029635159.1 and WP_029636684.1 and WP_029637528.1

78. Putrescine transport via ABC system (periplasm) (PTRCabcpp), EC 3.6.3.31
   ATP [cytosol] + H2O [cytosol] + Putrescine [periplasm] → ADP [cytosol] + H+ [cytosol] + Phosphate [cytosol] + Putrescine [cytosol]
   Genes: WP_029634303.1 or (WP_029632246.1 and WP_029632248.1 and WP_029632451.1 and WP_029635320.1) or (WP_029632248.1 and WP_029632451.1 and WP_029634421.1 and WP_029635320.1)

79. Pyridoxamine import (PYDAMtpp)
   Pyridoxamine [periplasm] → Pyridoxamine [cytosol]

80. Pyruvate reversible transport via proton symport (periplasm) (PYRt2rpp)
   H+ [periplasm] + Pyruvate [periplasm] ⇌ H+ [cytosol] + Pyruvate [cytosol]
   Genes: WP_029633661.1

81. Pyruvate transport via sodium symport (PYRt4pp)
   Sodium [periplasm] + Pyruvate [periplasm] → Sodium [cytosol] + Pyruvate [cytosol]
   Genes: WP_029633661.1

82. Salmochelin S4 transport via ABC system periplasm (SALCHS4abcpp)
   ATP [cytosol] + H2O [cytosol] + Salmochelin-S4 [cytosol] → ADP [cytosol] + H+ [cytosol] + Phosphate [cytosol] + Salmochelin-S4 [periplasm]
   Genes: WP_038296512.1

83. Taurine transport via ABC system (periplasm) (TAURabcpp), EC 3.6.3.36
   ATP [cytosol] + H2O [cytosol] + Taurine [periplasm] → ADP [cytosol] + H+ [cytosol] + Phosphate [cytosol] + Taurine [cytosol]

84. L-tyrosine reversible transport via proton symport (periplasm) (TYRt2rpp)
   H+ [periplasm] + L-Tyrosine [periplasm] ⇌ H+ [cytosol] + L-Tyrosine [cytosol]
   Genes: WP_029637502.1

85. Arsenate reversible transport via symport (periplasm) (ASO4rt2rpp)
   H+ [periplasm] + Arsenate [periplasm] ⇌ Arsenate [cytosol] + H+ [cytosol]

86. Arsenate transporter via sodium antiport (periplasm) (ASO4t4pp)
   Arsenate [cytosol] + Sodium [periplasm] → Sodium [cytosol] + Arsenate [periplasm]
   Genes: WP_029633618.1

87. Cadmium (Cd+2) transport out via proton antiport (periplasm) (CD2t4pp)
   Cadmium [cytosol] + H+ [periplasm] + Potassium [periplasm] → H+ [cytosol] + Potassium [cytosol] + Cadmium [periplasm]
   Genes: WP_029631100.1 and WP_029631104.1 and WP_029636725.1 and WP_063628674.1

88. Ammonium transport out via K+ antiport (periplasm) (NH4t4pp)
   Potassium [cytosol] + Ammonium [periplasm] → Ammonium [cytosol] + Potassium [periplasm]
   Genes: WP_029635582.1

89. Cobalt transport out via proton antiporter (periplasm) (COBALTt4pp)
   Co2+ [cytosol] + H+ [periplasm] + Potassium [periplasm] → H+ [cytosol] + Potassium [cytosol] + Co2+ [periplasm]
   Genes: WP_029631100.1 and WP_029631104.1 and WP_029636725.1 and WP_063628674.1

90. Iron(II) transport out via antiport (periplasm) (FE2t4pp)
   Fe2+ [cytosol] + H+ [periplasm] + Potassium [periplasm] → H+ [cytosol] + Potassium [cytosol] + Fe2+ [periplasm]
   Genes: WP_029631100.1 and WP_029631104.1 and WP_029636725.1 and WP_063628674.1

91. Nickel transport out via antiport (periplasm) (NI2t4pp)
   Nickel [cytosol] + H+ [periplasm] + Potassium [periplasm] → H+ [cytosol] + Potassium [cytosol] + Nickel [periplasm]
   Genes: WP_029631100.1 and WP_029631104.1 and WP_029636725.1 and WP_063628674.1

92. Zinc transport out via antiport (periplasm) (ZN2t4pp)
   Zinc [cytosol] + H+ [periplasm] + Potassium [periplasm] → H+ [cytosol] + Potassium [cytosol] + Zinc [periplasm]
   Genes: WP_029631100.1 and WP_029631104.1 and WP_029636725.1 and WP_063628674.1

93. L-cysteine uptake via ABC system (periplasm) (CYSabcpp), EC 3.6.3.21
   ATP [cytosol] + H2O [cytosol] + L-Cysteine [periplasm] → ADP [cytosol] + L-Cysteine [cytosol] + H+ [cytosol] + Phosphate [cytosol]

94. L-cysteine export via facilitated transport (CYStpp)
   L-Cysteine [cytosol] → L-Cysteine [periplasm]
   Genes: WP_029636285.1

95. Indole transport via proton symport, irreversible (periplasm) (INDOLEt2pp)
   H+ [cytosol] + Indole [cytosol] → H+ [periplasm] + Indole [periplasm]
   Genes: WP_029637219.1 or WP_029637520.1 or (WP_029637219.1 and WP_029637221.1) or (WP_029637219.1 and WP_029637221.1 and WP_084763359.1)

96. Indole transport via proton symport, reversible (periplasm) (INDOLEt2rpp)
   H+ [periplasm] + Indole [periplasm] ⇌ H+ [cytosol] + Indole [cytosol]